Devosia sp. FJ2-5-3

Carbohydrate-active enzymes of this genome, by CAZy family (locus or protein name [GenBank protein]).
Taxonomy ID: 2976680
Lineage: cellular organisms; Bacteria; Pseudomonadati; Pseudomonadota; Alphaproteobacteria; Hyphomicrobiales; Devosiaceae; Devosia; unclassified Devosia
Glycoside Hydrolases (GH) in 41 proteins; GlycosylTransferases (GT) in 44 proteins; Carbohydrate Esterases (CE) in 6 proteins; Carbohydrate-Binding Modules (CBM) in 6 proteins

GH1
  N0P34_16735 [WEJ57824.1]
GH2
  N0P34_06870 [WEJ59740.1]
  N0P34_15305 [WEJ57552.1]
  N0P34_13485 [WEJ57210.1]
GH3
  N0P34_04840 [WEJ59350.1]
  N0P34_07925 [WEJ59940.1]
  N0P34_00190 [WEJ58483.1]
GH4
  N0P34_05975 [WEJ59570.1]
  N0P34_05930 [WEJ59562.1]
GH8
  N0P34_03820 [WEJ59161.1]
GH13
  N0P34_01895 [WEJ58808.1]
  N0P34_11940 (TreY) [WEJ56921.1]
  N0P34_16795 [WEJ57836.1]
GH20
  N0P34_19335 [WEJ58299.1]
GH23
  N0P34_08640 [WEJ60079.1]
  N0P34_06960 [WEJ59758.1]
GH25
  N0P34_00725 [WEJ58583.1]
GH33
  N0P34_17640 [WEJ57997.1]
GH38
  N0P34_18975 [WEJ58229.1]
GH39
  N0P34_04115 [WEJ59212.1]
GH42
  N0P34_10400 [WEJ56639.1]
GH43+CBM91
  N0P34_00665 [WEJ58571.1]
GH51
  N0P34_15020 [WEJ57498.1]
GH78
  N0P34_12300 [WEJ60451.1]
GH95
  N0P34_09070 (fragment) [WEJ60164.1]
GH103
  N0P34_03075 [WEJ59020.1]
  N0P34_02965 [WEJ59002.1]
GH108
  N0P34_15395 [WEJ57570.1]
  N0P34_09555 [WEJ60258.1]
GH127
  N0P34_13615 [WEJ57234.1]
GH154
  N0P34_05160 [WEJ59413.1]
GH159
  N0P34_15050 [WEJ57504.1]
GH186
  N0P34_12485 [WEJ57020.1]
GHnc
  N0P34_06700 [WEJ59707.1]
  N0P34_04460 [WEJ59278.1]
  N0P34_04405 [WEJ59267.1]
  N0P34_15400 [WEJ57571.1]
GT1
  N0P34_13915 [WEJ57288.1]
  N0P34_19645 (fragment) [WEJ58357.1]
  N0P34_19640 (fragment) [WEJ58356.1]
GT2
  N0P34_10255 [WEJ56612.1]
  N0P34_12475 (MdoH) [WEJ57018.1]
  N0P34_04765 [WEJ59337.1]
  N0P34_02135 [WEJ58852.1]
  N0P34_18390 [WEJ58130.1]
  N0P34_04735 [WEJ59331.1]
  N0P34_03810 (BcsA) [WEJ59159.1]
  N0P34_19090 [WEJ58252.1]
  N0P34_02090 [WEJ58843.1]
  N0P34_19615 [WEJ58352.1]
  N0P34_00150 [WEJ58476.1]
  N0P34_04805 [WEJ59343.1]
GT4
  N0P34_04800 [WEJ59342.1]
  N0P34_19620 [WEJ58353.1]
  N0P34_18445 [WEJ58140.1]
  N0P34_18360 [WEJ58125.1]
  N0P34_18350 (fragment) [WEJ60496.1]
  N0P34_12155 [WEJ56961.1]
  N0P34_18335 [WEJ58122.1]
  N0P34_19605 [WEJ58350.1]
  N0P34_13975 [WEJ57300.1]
  N0P34_12160 (GlF) (fragment) [WEJ60448.1]
  N0P34_04790 (fragment) [WEJ59340.1]
GT4+GH1
  N0P34_12140 [WEJ56958.1]
GT5
  N0P34_07200 (GlgA) [WEJ60408.1]
GT8
  N0P34_00500 [WEJ58539.1]
GT19
  N0P34_10380 [WEJ56636.1]
GT20
  N0P34_05635 [WEJ59503.1]
GT26
  N0P34_02125 [WEJ58850.1]
  N0P34_04730 [WEJ59330.1]
GT28
  N0P34_07465 (MurG) [WEJ59854.1]
GT32
  N0P34_00505 [WEJ58540.1]
GT32+GTnc
  N0P34_06435 [WEJ59657.1]
GT35
  N0P34_07185 [WEJ59801.1]
GT51
  N0P34_20095 [WEJ58439.1]
  N0P34_14360 (PbpC) [WEJ57372.1]
  N0P34_15530 [WEJ57597.1]
  N0P34_02420 [WEJ58907.1]
  N0P34_11550 [WEJ56856.1]
GT119
  N0P34_07460 [WEJ60409.1]
CE4
  N0P34_05685 (PuuE) [WEJ59513.1]
  N0P34_12680 [WEJ57058.1]
CE7
  N0P34_05125 [WEJ59406.1]
CE9
  N0P34_14220 (NagA) [WEJ57347.1]
  N0P34_06675 [WEJ59702.1]
CE11
  N0P34_07495 (LpxC) [WEJ59859.1]
CBM48+GH13
  N0P34_01885 (GlgX) [WEJ58806.1]
  N0P34_07190 (GlgB) [WEJ59802.1]
  N0P34_07210 (GlgX) [WEJ59805.1]
CBM50
  N0P34_15150 [WEJ57523.1]
  N0P34_09705 [WEJ60284.1]